Menaquinone biosynthesis in Litorimonas taeanensis

Class: Quinol/quinone metabolism. Proteins placed by automatic annotation (unreviewed entries).

Sub-pathway: menaquinol from 1,4-dihydroxy-2-naphthoate
Step 2 of 2: demethylmenaquinone methyltransferase (EC 2.1.1.163); 2-methoxy-6-polyprenyl-1,4-benzoquinol methylase (EC 2.1.1.201). Genes: ubiE (DES40_2110, A0A420WEH5)
  a 2-demethylmenaquinol + S-adenosyl-L-methionine = a menaquinol + S-adenosyl-L-homocysteine + H(+) [RHEA:42640]
  a 2-methoxy-6-(all-trans-polyprenyl)benzene-1,4-diol + S-adenosyl-L-methionine = a 5-methoxy-2-methyl-3-(all-trans-polyprenyl)benzene-1,4-diol + S-adenosyl-L-homocysteine + H(+) [RHEA:28286]
